Organism: Allium sativum
Source: MapMan bin assignment (PLAZA 5.0)

Component OEC33/PsbO (1):
Asa6G05980

Component OEC23/PsbP (2):
Asa0G05203, Asa7G01935

Component OEC16/PsbQ (2):
Asa4G02146, Asa5G01018

MapMan bin: Photosynthesis > photophosphorylation > photosystem II > PS-II complex > oxygen-evolving center (OEC) extrinsic components
Identifier: 1.1.1.2.2
Parent bin: Photosynthesis > photophosphorylation > photosystem II > PS-II complex
Child terms with annotated genes: Photosynthesis > photophosphorylation > photosystem II > PS-II complex > oxygen-evolving center (OEC) extrinsic components > component OEC33/PsbO (1); Photosynthesis > photophosphorylation > photosystem II > PS-II complex > oxygen-evolving center (OEC) extrinsic components > component OEC23/PsbP (2); Photosynthesis > photophosphorylation > photosystem II > PS-II complex > oxygen-evolving center (OEC) extrinsic components > component OEC16/PsbQ (2)
